Organism: Anaerobacillus alkalilacustris. Proteins placed by automatic annotation (unreviewed entries).

Member: glucose-6-phosphate isomerase (EC 5.3.1.9). Genes: pgi (BKP37_02650, A0A1S2LY56)
  alpha-D-glucose 6-phosphate = beta-D-fructose 6-phosphate [RHEA:11816]
Member: phosphoenolpyruvate carboxykinase (ATP) (EC 4.1.1.49). Genes: pckA (BKP37_16690, A0A1S2LH50), pckA (BKP37_13755, A0A1S2LK70)
  oxaloacetate + ATP = phosphoenolpyruvate + ADP + CO2 [RHEA:18617]
Member: L-serine ammonia-lyase (EC 4.3.1.17). Genes: BKP37_11920 (A0A1S2LP58)
  L-serine = pyruvate + NH4(+) [RHEA:19169]

Pathway: gluconeogenesis (carbohydrate biosynthesis) in Anaerobacillus alkalilacustris.
